Organism: Catalinimonas alkaloidigena. Proteins placed by automatic annotation (unreviewed entries).

Sub-pathway: 1,4-dihydroxy-2-naphthoate from chorismate
Step 2 of 7: 2-succinyl-5-enolpyruvyl-6-hydroxy-3-cyclohexene-1-carboxylic-acid synthase (EC 2.2.1.9). Genes: menD (SAMN05421823_104234, A0A1G9GVY5)
  isochorismate + 2-oxoglutarate + H(+) = 5-enolpyruvoyl-6-hydroxy-2-succinyl-cyclohex-3-ene-1-carboxylate + CO2 [RHEA:25593]
Step 6 of 7: 1,4-dihydroxy-2-naphthoyl-CoA synthase (EC 4.1.3.36). Genes: menB (SAMN05421823_104233, A0A1G9GW23)
  2-succinylbenzoyl-CoA + H(+) = 1,4-dihydroxy-2-naphthoyl-CoA + H2O [RHEA:26562]

Pathway: 1,4-dihydroxy-2-naphthoate biosynthesis (quinol/quinone metabolism) in Catalinimonas alkaloidigena.
